Methionine and cysteine metabolism in Enterobacter cloacae ERR2221156
Subsystem of AGORA2 Enterobacter cloacae ERR2221156, a genome-scale metabolic model of Enterobacter cloacae ERR2221156, version 2.01. It holds 26 reactions and 23 genes.

1. 2-Hydroxy-3-keto-5-methylthiopentenyl-1-phosphate isomerase, EC 5.3.2.5
   2-Hydroxy-3-keto-5-methylthiopentenyl-1-phosphate → 2,3-diketo-5-methylthio-1-phosphopentane  (cytosol)
   Genes: ERR2221156.contigs.RAST.CDS.883
   MetaNetX MNXR20759

2. Acireductone Synthase (Homo Sapiens)
   2,3-diketo-5-methylthio-1-phosphopentane + H2O → 1,2-Dihydroxy-5-(Methylthio)Pent-1-En-3-One + H+ + phosphate  (cytosol)
   Genes: ERR2221156.contigs.RAST.CDS.883
   MetaNetX MNXR71471

3. Acireductone Dixoygenase 1 (Homo Sapiens)
   1,2-Dihydroxy-5-(Methylthio)Pent-1-En-3-One + O2 → 2-keto-4-methylthiobutyrate + Formate + H+  (cytosol)
   Genes: ERR2221156.contigs.RAST.CDS.882
   MetaNetX MNXR81721

4. 2-keto-4-methylthiobutyrate transamination, EC 2.6.1.5, 2.6.1.57
   2-keto-4-methylthiobutyrate + L-glutamate → 2-Oxoglutarate + L-methionine  (cytosol)
   Genes: ERR2221156.contigs.RAST.CDS.885
   KEGG R07396; MetaNetX MNXR95923

5. Methionine Adenosyltransferase, EC 2.5.1.6
   ATP + H2O + L-methionine → S-Adenosyl-L-methionine + phosphate + Diphosphate  (cytosol)
   Genes: ERR2221156.contigs.RAST.CDS.4460
   Rhea 21083; KEGG R00177; MetaNetX MNXR101407

6. Methyltransferase, EC 2.1.1.-
   5 Methyltetrahydropteroyltri L glutamate + S-Adenosyl-L-homocysteine + H+ ⇌ S-Adenosyl-L-methionine + Tetrahydropteroyltri L glutamate  (cytosol)
   Genes: ERR2221156.contigs.RAST.CDS.2734 or ERR2221156.contigs.RAST.CDS.1589
   MetaNetX MNXR29256

7. homocysteine S-methyltransferase, EC 2.1.1.10
   S-Adenosyl-L-methionine + L-homocysteine → S-Adenosyl-L-homocysteine + H+ + L-methionine  (cytosol)
   Genes: ERR2221156.contigs.RAST.CDS.3130
   MetaNetX MNXR2929

8. S-adenosylhomocysteine nucleosidase reversible, EC 3.2.2.9
   S-Adenosyl-L-homocysteine + H2O ⇌ Adenine + S-Ribosyl-L-homocysteine  (cytosol)
   Genes: ERR2221156.contigs.RAST.CDS.2356 and ERR2221156.contigs.RAST.CDS.2356
   MetaNetX MNXR579

9. S-ribosylhomocysteine cleavage enzyme, EC 4.4.1.21
   S-Ribosyl-L-homocysteine → 4,5-dihydroxy-2,3-pentanedione + L-homocysteine  (cytosol)
   Genes: ERR2221156.contigs.RAST.CDS.3309
   MetaNetX MNXR4623

10. Cystathionine Beta-Synthase, EC 4.2.1.22
   L-homocysteine + L-serine → L-cystathionine + H2O  (cytosol)
   Genes: ERR2221156.contigs.RAST.CDS.3825
   Rhea 10115; KEGG R01290; MetaNetX MNXR97019

11. Cystathionine G-Lyase, EC 4.4.1.1
   L-cystathionine + H2O → 2-Oxobutanoate + L-cysteine + Ammonium  (cytosol)
   Genes: ERR2221156.contigs.RAST.CDS.3824
   Rhea 14008; KEGG R01001; MetaNetX MNXR97012

12. O-succinylhomoserine lyase (elimination), reversible, EC 4.2.99.9
   H2O + O-Succinyl-L-homoserine ⇌ 2-Oxobutanoate + H+ + Ammonium + Succinate  (cytosol)
   Genes: ERR2221156.contigs.RAST.CDS.412
   MetaNetX MNXR84197

13. O-succinylhomoserine lyase reversible, EC 4.2.99.9
   L-cysteine + O-Succinyl-L-homoserine ⇌ L-cystathionine + H+ + Succinate  (cytosol)
   Genes: ERR2221156.contigs.RAST.CDS.412
   MetaNetX MNXR15065

14. cystathionine b-lyase, EC 4.4.1.8
   L-cystathionine + H2O → L-homocysteine + Ammonium + Pyruvate  (cytosol)
   Genes: ERR2221156.contigs.RAST.CDS.4517
   MetaNetX MNXR93712

15. Homocysteine Methyltransferase, EC 2.1.1.10
   L-homocysteine + S-Methyl-L-methionine → H+ + 2 L-methionine  (cytosol)
   Genes: ERR2221156.contigs.RAST.CDS.3130
   MetaNetX MNXR2930

16. L-methionine-S-oxide reductase, reversible, EC 1.8.4.13, 1.8.4.14
   L-Methionine Sulfoxide + Reduced thioredoxin ⇌ H2O + L-methionine + Oxidized thioredoxin  (cytosol)
   Genes: ERR2221156.contigs.RAST.CDS.1013
   MetaNetX MNXR83306

17. 5-MethyltetrahydrofolateL-homocysteine S-methyltransferase, EC 2.1.1.13
   5-Methyltetrahydrofolate + L-homocysteine ⇌ H+ + L-methionine + 5,6,7,8-Tetrahydrofolate  (cytosol)
   Genes: ERR2221156.contigs.RAST.CDS.1413
   MetaNetX MNXR3495

18. cysteine synthase (Thiosulfate), EC 2.5.1.47
   O-Acetyl-L-serine + Reduced thioredoxin + thiosulfate(2-) ⇌ Acetate + L-cysteine + H+ + Sulfite + Oxidized thioredoxin  (cytosol)
   Genes: ERR2221156.contigs.RAST.CDS.2656
   MetaNetX MNXR82091

19. Cysteine Desulfhydrase, EC 4.4.1.1
   L-cysteine + H2O → Hydrogen sulfide + Ammonium + Pyruvate  (cytosol)
   Genes: ERR2221156.contigs.RAST.CDS.3824 or ERR2221156.contigs.RAST.CDS.4517
   MetaNetX MNXR82085

20. cysteine synthase, EC 2.5.1.47
   O-Acetyl-L-serine + Hydrogen sulfide → Acetate + L-cysteine + H+  (cytosol)
   Genes: ERR2221156.contigs.RAST.CDS.2656 or ERR2221156.contigs.RAST.CDS.2662
   MetaNetX MNXR30965

21. O-Acetyl-L-homoserine succinate-lyase (adding cysteine), EC 2.5.1.48
   O-Acetyl-L-homoserine + L-cysteine → Acetate + L-cystathionine + H+  (cytosol)
   Genes: ERR2221156.contigs.RAST.CDS.412
   MetaNetX MNXR79604

22. 5 methyltetrahydropteroyltriglutamate homocysteine S methyltransferase, EC 2.1.1.14
   5 Methyltetrahydropteroyltri L glutamate + L-homocysteine → L-methionine + Tetrahydropteroyltri L glutamate  (cytosol)
   Genes: ERR2221156.contigs.RAST.CDS.2734 or ERR2221156.contigs.RAST.CDS.1589
   MetaNetX MNXR7613

23. homoserine O-succinyltransferase, EC 2.3.1.46
   L-homoserine + Succinyl-CoA → CoA + O-Succinyl-L-homoserine  (cytosol)
   Genes: ERR2221156.contigs.RAST.CDS.1408
   MetaNetX MNXR3051

24. RE3009C
   Phosphoadenosine phosphosulfate + Reduced thioredoxin → 2 H+ + adenosine 3,5-bismonophosphate(4-) + Sulfite + Oxidized thioredoxin  (cytosol)
   Genes: ERR2221156.contigs.RAST.CDS.3372 and unknown gene
   MetaNetX MNXR83571

25. Serine acetyltransferase (EC 2.3.1.30)
   Acetyl-CoA + L-serine → O-Acetyl-L-serine + CoA  (cytosol)
   Genes: ERR2221156.contigs.RAST.CDS.4034 or ERR2221156.contigs.RAST.CDS.1548
   MetaNetX MNXR4808

26. L-Serine Ammonia-Lyase Ec:4.3.1.17
   L-serine → Ammonium + Pyruvate  (cytosol)
   Genes: (ERR2221156.contigs.RAST.CDS.4264 or ERR2221156.contigs.RAST.CDS.3343) and (ERR2221156.contigs.RAST.CDS.4264 or ERR2221156.contigs.RAST.CDS.3343)
   MetaNetX MNXR84190

Genes: ERR2221156.contigs.RAST.CDS.2734, ERR2221156.contigs.RAST.CDS.1589, ERR2221156.contigs.RAST.CDS.2356, ERR2221156.contigs.RAST.CDS.3824, ERR2221156.contigs.RAST.CDS.4517, ERR2221156.contigs.RAST.CDS.2656, ERR2221156.contigs.RAST.CDS.2662, ERR2221156.contigs.RAST.CDS.3825, ERR2221156.contigs.RAST.CDS.882, ERR2221156.contigs.RAST.CDS.883, ERR2221156.contigs.RAST.CDS.3130, ERR2221156.contigs.RAST.CDS.1408, ERR2221156.contigs.RAST.CDS.4460, ERR2221156.contigs.RAST.CDS.412, ERR2221156.contigs.RAST.CDS.1013, ERR2221156.contigs.RAST.CDS.1413, ERR2221156.contigs.RAST.CDS.3372, ERR2221156.contigs.RAST.CDS.3309, ERR2221156.contigs.RAST.CDS.4034, ERR2221156.contigs.RAST.CDS.1548, ERR2221156.contigs.RAST.CDS.885, ERR2221156.contigs.RAST.CDS.4264, ERR2221156.contigs.RAST.CDS.3343